Cell wall organisation > cutin and suberin > cuticular lipid formation > alkane-forming pathway > CER1-CER3 alkane-forming complex > aldehyde-generating component CER3
Setaria viridis, MapMan bin assignment (PLAZA 5.0)

Identifier: 21.9.1.7.1.2
Parent bin: Cell wall organisation > cutin and suberin > cuticular lipid formation > alkane-forming pathway > CER1-CER3 alkane-forming complex

Genes assigned to this bin (4):
- LOC117842160 (very-long-chain aldehyde decarbonylase GL1-1)
- LOC117850780 (very-long-chain aldehyde decarbonylase GL1-2)
- LOC117851229 (very-long-chain aldehyde decarbonylase GL1-3)
- LOC117859819 (very-long-chain aldehyde decarbonylase GL1-1)
